Folate transport and metabolism - Candidatus Endoriftia persephonae
KEGG pathway eps04981
Organism: Candidatus Endoriftia persephonae (Prokaryotes > Bacteria > other Gammaproteobacteria > Endoriftia)
The steps and any description are KEGG's general ones. This genome's genes are matched to them by orthology.
Only part of this genome's gene assignments is listed here.
Class: Organismal Systems > Digestive system

[Genes]
  folA (L0Y14_15325): dihydrofolate reductase [K00287; EC 1.5.1.3]
  metH (L0Y14_00750): methionine synthase [K00548; EC 2.1.1.13]
  L0Y14_08700: glycine hydroxymethyltransferase [K00600; EC 2.1.2.1]
